L-alanine degradation via dehydrogenase pathway in Streptomyces diacarni

Class: Amino-acid degradation. Proteins placed by automatic annotation (unreviewed entries).

Sub-pathway: NH(3) and pyruvate from L-alanine
Step 1 of 1: alanine dehydrogenase (EC 1.4.1.1). Genes: ald (DTL70_29895, A0A367EC14), ald (DTL70_03470, A0A367FD37)
  L-alanine + NAD(+) + H2O = pyruvate + NH4(+) + NADH + H(+) [RHEA:18405]
